Valine, leucine and isoleucine degradation - Novilysobacter ciconiae
KEGG pathway lcic00280
Organism: Novilysobacter ciconiae (Prokaryotes > Bacteria > other Gammaproteobacteria > Novilysobacter)
Derived from the reference map by orthology, which does not show that the pathway is active here.
Only part of this genome's gene assignments is listed here.
Class: Metabolism > Amino acid metabolism

Leucine degradation, leucine => acetoacetate + acetyl-CoA (module M00036, complete in this genome)
(1) L-Leucine <=> 4-Methyl-2-oxopentanoate. L-Leucine + 2-Oxoglutarate <=> 4-Methyl-2-oxopentanoate + L-Glutamate (R01090, EC 2.6.1.42). Catalysed by branched-chain amino acid aminotransferase: INQ41_02860.
(2) 4-Methyl-2-oxopentanoate + Enzyme N6-(lipoyl)lysine => [Dihydrolipoyllysine-residue (2-methylpropanoyl)transferase] S-(3-methylbutanoyl)dihydrolipoyllysine. 4-Methyl-2-oxopentanoate + Thiamin diphosphate <=> 3-Methyl-1-hydroxybutyl-ThPP + CO2 (R07601, EC 1.2.4.4). Catalysed by 2-oxoisovalerate dehydrogenase E1 component subunit alpha: pdhA (INQ41_01620); 2-oxoisovalerate dehydrogenase E1 component subunit beta: INQ41_01615; 2-oxoisovalerate dehydrogenase E1 component: INQ41_08350. Then: 3-Methyl-1-hydroxybutyl-ThPP + Enzyme N6-(lipoyl)lysine <=> [Dihydrolipoyllysine-residue (2-methylpropanoyl)transferase] S-(3-methylbutanoyl)dihydrolipoyllysine + Thiamin diphosphate (R07602, EC 1.2.4.4). Catalysed by 2-oxoisovalerate dehydrogenase E1 component subunit alpha: pdhA; 2-oxoisovalerate dehydrogenase E1 component subunit beta: INQ41_01615; 2-oxoisovalerate dehydrogenase E1 component: INQ41_08350.
(3) [Dihydrolipoyllysine-residue (2-methylpropanoyl)transferase] S-(3-methylbutanoyl)dihydrolipoyllysine => 3-Methylbutanoyl-CoA + Enzyme N6-(dihydrolipoyl)lysine. 3-Methylbutanoyl-CoA + Enzyme N6-(dihydrolipoyl)lysine <=> CoA + [Dihydrolipoyllysine-residue (2-methylpropanoyl)transferase] S-(3-methylbutanoyl)dihydrolipoyllysine (R04097, EC 2.3.1.168). Catalysed by 2-oxoisovalerate dehydrogenase E2 component (dihydrolipoyl transacylase): INQ41_01610.
(4) Enzyme N6-(dihydrolipoyl)lysine => Enzyme N6-(lipoyl)lysine. Enzyme N6-(dihydrolipoyl)lysine + NAD+ <=> Enzyme N6-(lipoyl)lysine + NADH + H+ (R07618, EC 1.8.1.4). Catalysed by dihydrolipoyl dehydrogenase: INQ41_02260, lpdA (INQ41_07995), lpdA (INQ41_11515).
(5) From the product of step 3: 3-Methylbutanoyl-CoA => 3-Methylcrotonyl-CoA. 3-Methylbutanoyl-CoA + FAD <=> 3-Methylcrotonyl-CoA + FADH2 (R04095, EC 1.3.8.4). Catalysed by isovaleryl-CoA dehydrogenase: INQ41_05600.
(6) 3-Methylcrotonyl-CoA => 3-Methylglutaconyl-CoA. ATP + 3-Methylcrotonyl-CoA + HCO3- <=> ADP + Orthophosphate + 3-Methylglutaconyl-CoA (R04138, EC 6.4.1.4). Catalysed by 3-methylcrotonyl-CoA carboxylase alpha subunit: INQ41_05545; 3-methylcrotonyl-CoA carboxylase beta subunit: INQ41_05575.
(7) 3-Methylglutaconyl-CoA <=> (S)-3-Hydroxy-3-methylglutaryl-CoA. (S)-3-Hydroxy-3-methylglutaryl-CoA <=> 3-Methylglutaconyl-CoA + H2O (R02085, EC 4.2.1.18). Catalysed by methylglutaconyl-CoA hydratase: INQ41_05550.
(8) (S)-3-Hydroxy-3-methylglutaryl-CoA => Acetoacetate. (S)-3-Hydroxy-3-methylglutaryl-CoA <=> Acetyl-CoA + Acetoacetate (R01360, EC 4.1.3.4). Catalysed by hydroxymethylglutaryl-CoA lyase: INQ41_05540.

Further reactions
* L-Leucine <=> 4-Methyl-2-oxopentanoate. L-Leucine + H2O + NAD+ <=> 4-Methyl-2-oxopentanoate + Ammonia + NADH + H+ (R01088, EC 1.4.1.9). Catalysed by leucine dehydrogenase: INQ41_05605.
* 3-Methyl-2-oxobutanoic acid + Thiamin diphosphate => 2-Methyl-1-hydroxypropyl-ThPP. 3-Methyl-2-oxobutanoic acid + Thiamin diphosphate <=> 2-Methyl-1-hydroxypropyl-ThPP + CO2 (R07599, EC 1.2.4.4). Catalysed by 2-oxoisovalerate dehydrogenase E1 component subunit alpha: pdhA; 2-oxoisovalerate dehydrogenase E1 component subunit beta: INQ41_01615; 2-oxoisovalerate dehydrogenase E1 component: INQ41_08350.
* 2-Methyl-1-hydroxypropyl-ThPP + Enzyme N6-(lipoyl)lysine <=> [Dihydrolipoyllysine-residue (2-methylpropanoyl)transferase] S-(2-methylpropanoyl)dihydrolipoyllysine + Thiamin diphosphate (R07600, EC 1.2.4.4). Catalysed by 2-oxoisovalerate dehydrogenase E1 component subunit alpha: pdhA; 2-oxoisovalerate dehydrogenase E1 component subunit beta: INQ41_01615; 2-oxoisovalerate dehydrogenase E1 component: INQ41_08350.
* (S)-3-Methyl-2-oxopentanoic acid + Thiamin diphosphate => 2-Methyl-1-hydroxybutyl-ThPP. (S)-3-Methyl-2-oxopentanoic acid + Thiamin diphosphate <=> 2-Methyl-1-hydroxybutyl-ThPP + CO2 (R07603, EC 1.2.4.4). Catalysed by 2-oxoisovalerate dehydrogenase E1 component subunit alpha: pdhA; 2-oxoisovalerate dehydrogenase E1 component subunit beta: INQ41_01615; 2-oxoisovalerate dehydrogenase E1 component: INQ41_08350.
* Enzyme N6-(lipoyl)lysine + 2-Methyl-1-hydroxybutyl-ThPP => [Dihydrolipoyllysine-residue (2-methylpropanoyl)transferase] S-(2-methylbutanoyl)dihydrolipoyllysine + Thiamin diphosphate. 2-Methyl-1-hydroxybutyl-ThPP + Enzyme N6-(lipoyl)lysine <=> [Dihydrolipoyllysine-residue (2-methylpropanoyl)transferase] S-(2-methylbutanoyl)dihydrolipoyllysine + Thiamin diphosphate (R07604, EC 1.2.4.4). Catalysed by 2-oxoisovalerate dehydrogenase E1 component subunit alpha: pdhA; 2-oxoisovalerate dehydrogenase E1 component subunit beta: INQ41_01615; 2-oxoisovalerate dehydrogenase E1 component: INQ41_08350.
* [Dihydrolipoyllysine-residue (2-methylpropanoyl)transferase] S-(2-methylbutanoyl)dihydrolipoyllysine => (S)-2-Methylbutanoyl-CoA + Enzyme N6-(dihydrolipoyl)lysine. (S)-2-Methylbutanoyl-CoA + Enzyme N6-(dihydrolipoyl)lysine <=> CoA + [Dihydrolipoyllysine-residue (2-methylpropanoyl)transferase] S-(2-methylbutanoyl)dihydrolipoyllysine (R03174, EC 2.3.1.168). Catalysed by 2-oxoisovalerate dehydrogenase E2 component (dihydrolipoyl transacylase): INQ41_01610.
* 2-Methylbut-2-enoyl-CoA => (2S,3S)-3-Hydroxy-2-methylbutanoyl-CoA. (2S,3S)-3-Hydroxy-2-methylbutanoyl-CoA <=> 2-Methylbut-2-enoyl-CoA + H2O (R04204, EC 4.2.1.17). Catalysed by 3-hydroxyacyl-CoA dehydrogenase / enoyl-CoA hydratase / 3-hydroxybutyryl-CoA epimerase: INQ41_09680.
* (2S,3S)-3-Hydroxy-2-methylbutanoyl-CoA <=> 2-Methylacetoacetyl-CoA. (2S,3S)-3-Hydroxy-2-methylbutanoyl-CoA + NAD+ <=> 2-Methylacetoacetyl-CoA + NADH + H+ (R04203, EC 1.1.1.35). Catalysed by 3-hydroxyacyl-CoA dehydrogenase / enoyl-CoA hydratase / 3-hydroxybutyryl-CoA epimerase: INQ41_09680.
* 2-Methylacetoacetyl-CoA => Propanoyl-CoA + Acetyl-CoA. Propanoyl-CoA + Acetyl-CoA <=> CoA + 2-Methylacetoacetyl-CoA (R00927, EC 2.3.1.16). Catalysed by acetyl-CoA acyltransferase: INQ41_06480.
* Acetyl-CoA <=> Acetoacetyl-CoA. 2 Acetyl-CoA <=> CoA + Acetoacetyl-CoA (R00238, EC 2.3.1.16, 2.3.1.9). Catalysed by acetyl-CoA C-acetyltransferase: INQ41_00435, INQ41_05590; acetyl-CoA acyltransferase: INQ41_06480.
* [Dihydrolipoyllysine-residue (2-methylpropanoyl)transferase] S-(2-methylpropanoyl)dihydrolipoyllysine => 2-Methylpropanoyl-CoA + Enzyme N6-(dihydrolipoyl)lysine. 2-Methylpropanoyl-CoA + Enzyme N6-(dihydrolipoyl)lysine <=> CoA + [Dihydrolipoyllysine-residue (2-methylpropanoyl)transferase] S-(2-methylpropanoyl)dihydrolipoyllysine (R02662, EC 2.3.1.168). Catalysed by 2-oxoisovalerate dehydrogenase E2 component (dihydrolipoyl transacylase): INQ41_01610.
* 2-Methylprop-2-enoyl-CoA => (S)-3-Hydroxyisobutyryl-CoA. 2-Methylprop-2-enoyl-CoA + H2O <=> (S)-3-Hydroxyisobutyryl-CoA (R04224, EC 4.2.1.17). Catalysed by 3-hydroxyacyl-CoA dehydrogenase / enoyl-CoA hydratase / 3-hydroxybutyryl-CoA epimerase: INQ41_09680.
* (S)-3-Hydroxyisobutyrate <=> (S)-Methylmalonate semialdehyde. (S)-3-Hydroxyisobutyrate + NAD+ <=> (S)-Methylmalonate semialdehyde + NADH + H+ (R05066, EC 1.1.1.31). Catalysed by 3-hydroxyisobutyrate dehydrogenase: INQ41_12470.
* 3-Methylcrotonyl-CoA <=> 3-Hydroxyisovaleryl-CoA. 3-Hydroxyisovaleryl-CoA <=> 3-Methylcrotonyl-CoA + H2O (R04137, EC 4.2.1.17). Catalysed by 3-hydroxyacyl-CoA dehydrogenase / enoyl-CoA hydratase / 3-hydroxybutyryl-CoA epimerase: INQ41_09680.
* Acetoacetate <=> Acetoacetyl-CoA. Succinyl-CoA + Acetoacetate <=> Succinate + Acetoacetyl-CoA (R00410, EC 2.8.3.5). Catalysed by 3-oxoacid CoA-transferase subunit A: INQ41_10995; 3-oxoacid CoA-transferase subunit B: INQ41_11000.
* L-Valine <=> 3-Methyl-2-oxobutanoic acid. L-Valine + 2-Oxoglutarate <=> 3-Methyl-2-oxobutanoic acid + L-Glutamate (R01214, EC 2.6.1.42). Catalysed by branched-chain amino acid aminotransferase: INQ41_02860.
* L-Valine <=> 3-Methyl-2-oxobutanoic acid. L-Valine + H2O + NAD+ <=> 3-Methyl-2-oxobutanoic acid + Ammonia + NADH + H+ (R01434, EC 1.4.1.9). Catalysed by leucine dehydrogenase: INQ41_05605.
* L-Isoleucine <=> (S)-3-Methyl-2-oxopentanoic acid. L-Isoleucine + 2-Oxoglutarate <=> (S)-3-Methyl-2-oxopentanoic acid + L-Glutamate (R02199, EC 2.6.1.42). Catalysed by branched-chain amino acid aminotransferase: INQ41_02860.

Modules complete in this genome
* Leucine degradation, leucine => acetoacetate + acetyl-CoA (M00036)
